LPS lipid A biosynthesis in Indolivaga macrotermitis

Class: Bacterial outer membrane biogenesis. Proteins placed by automatic annotation (unreviewed entries).

Member: UDP-3-O-(3-hydroxymyristoyl)glucosamine N-acyltransferase (EC 2.3.1.191). Genes: lpxD (SAMN05444362_108127, A0A1M5DAD6)
  a UDP-3-O-[(3R)-3-hydroxyacyl]-alpha-D-glucosamine + a (3R)-hydroxyacyl-[ACP] = a UDP-2-N,3-O-bis[(3R)-3-hydroxyacyl]-alpha-D-glucosamine + holo-[ACP] + H(+) [RHEA:53836]
